Organism: Dyadobacter frigoris. Proteins placed by automatic annotation (unreviewed entries).

Member. Genes: hypF (FDK13_30755, A0A4U6CVD6)
  C-terminal L-cysteinyl-[HypE protein] + carbamoyl phosphate + ATP + H2O = C-terminal S-carboxamide-L-cysteinyl-[HypE protein] + AMP + phosphate + diphosphate + H(+) [RHEA:55636]

Pathway: [NiFe] hydrogenase maturation (protein modification) in Dyadobacter frigoris.
